Organism: Oryza sativa Japonica Group
Source: PlantRegMap (part 2 of 6)

Genes with the motif in their promoter, continued:
LOC_Os11g11590, LOC_Os04g05330, LOC_Os10g28770, LOC_Os01g02860, LOC_Os12g35890, LOC_Os07g45830, LOC_Os08g27390, LOC_Os06g38380, LOC_Os12g31120, LOC_Os05g07950, LOC_Os01g66020, LOC_Os03g07580, LOC_Os08g35980, LOC_Os08g25460, LOC_Os11g03710, LOC_Os04g30810, LOC_Os06g08320, LOC_Os03g33010, LOC_Os05g38780, LOC_Os02g38790, LOC_Os01g56590, LOC_Os11g29490, LOC_Os03g53440, LOC_Os06g38390, LOC_Os01g54030,
LOC_Os01g58510, LOC_Os03g30290, LOC_Os11g22540, LOC_Os10g30490, LOC_Os11g35350, LOC_Os03g62490, LOC_Os03g57740, LOC_Os11g17480, LOC_Os06g45880, LOC_Os04g27560, LOC_Os11g08740, LOC_Os09g13110, LOC_Os03g62720, LOC_Os10g30610, LOC_Os03g27630, LOC_Os06g44770, LOC_Os04g41130, LOC_Os08g03530, LOC_Os05g17510, LOC_Os02g26790, LOC_Os04g01020, LOC_Os07g34610, LOC_Os05g05210, LOC_Os02g22080, LOC_Os01g07930,
LOC_Os03g07340, LOC_Os01g09665, LOC_Os06g07710, LOC_Os01g58810, LOC_Os03g47614, LOC_Os11g39770, LOC_Os01g08630, LOC_Os04g13260, LOC_Os01g27000, LOC_Os06g10220, LOC_Os03g07100, LOC_Os08g26280, LOC_Os02g32390, LOC_Os01g22390, LOC_Os04g43590, LOC_Os01g46200, LOC_Os02g22600, LOC_Os10g05200, LOC_Os09g16870, LOC_Os02g28590, LOC_Os03g43420, LOC_Os03g03750, LOC_Os11g02660, LOC_Os02g14120, LOC_Os05g10360,
LOC_Os05g39200, LOC_Os01g24070, LOC_Os06g01170, LOC_Os03g54084, LOC_Os05g04770, LOC_Os02g44180, LOC_Os08g02354, LOC_Os12g33240, LOC_Os03g05380, LOC_Os05g51380, LOC_Os01g41020, LOC_Os06g27920, LOC_Os04g06734, LOC_Os02g37030, LOC_Os12g37850, LOC_Os08g33620, LOC_Os01g55799, LOC_Os05g12808, LOC_Os02g32870, LOC_Os06g50733, LOC_Os02g08170, LOC_Os01g73110, LOC_Os02g58590, LOC_Os12g05640, LOC_Os03g35420,
LOC_Os06g48620, LOC_Os11g02480, LOC_Os08g33120, LOC_Os03g18670, LOC_Os04g01520, LOC_Os09g02080, LOC_Os08g25080, LOC_Os09g27410, LOC_Os05g27180, LOC_Os04g28180, LOC_Os12g05270, LOC_Os10g40584, LOC_Os10g34810, LOC_Os11g39890, LOC_Os09g26240, LOC_Os04g29440, LOC_Os01g09280, LOC_Os02g53340, LOC_Os07g24150, LOC_Os02g01810, LOC_Os02g10380, LOC_Os08g35900, LOC_Os06g50620, LOC_Os06g43210, LOC_Os10g32100,
LOC_Os04g14530, LOC_Os02g12090, LOC_Os03g57280, LOC_Os03g09830, LOC_Os05g02610, LOC_Os08g35830, LOC_Os07g08150, LOC_Os10g07080, LOC_Os02g40370, LOC_Os02g19220, LOC_Os12g39640, LOC_Os12g40500, LOC_Os05g24760, LOC_Os03g08040, LOC_Os11g40200, LOC_Os05g30600, LOC_Os11g18300, LOC_Os06g39770, LOC_Os11g02020, LOC_Os12g30940, LOC_Os08g13060, LOC_Os10g18520, LOC_Os03g01170, LOC_Os01g18440, LOC_Os04g18590,
LOC_Os03g17070, LOC_Os07g47340, LOC_Os02g21540, LOC_Os05g28060, LOC_Os11g39568, LOC_Os01g60050, LOC_Os03g13940, LOC_Os08g24740, LOC_Os01g34614, LOC_Os06g42280, LOC_Os12g35270, LOC_Os02g44690, LOC_Os03g59030, LOC_Os04g34550, LOC_Os10g29440, LOC_Os03g63420, LOC_Os05g07620, LOC_Os07g46470, LOC_Os01g18060, LOC_Os11g42740, LOC_Os12g28420, LOC_Os07g23390, LOC_Os01g37200, LOC_Os03g46770, LOC_Os06g43790,
LOC_Os11g38959, LOC_Os12g29500, LOC_Os07g43560, LOC_Os05g35920, LOC_Os01g60180, LOC_Os03g25130, LOC_Os03g13720, LOC_Os02g28680, LOC_Os06g17590, LOC_Os04g27860, LOC_Os02g45240, LOC_Os07g34120, LOC_Os02g40210, LOC_Os02g47620, LOC_Os01g56480, LOC_Os06g44220, LOC_Os07g45320, LOC_Os03g42040, LOC_Os08g31270, LOC_Os09g29790, LOC_Os11g41830, LOC_Os06g46730, LOC_Os07g14310, LOC_Os10g08430, LOC_Os07g40820,
LOC_Os08g02410, LOC_Os02g29940, LOC_Os01g57310, LOC_Os09g24770, LOC_Os07g12320, LOC_Os05g29829, LOC_Os03g19500, LOC_Os05g27480, LOC_Os08g15450, LOC_Os10g42480, LOC_Os06g44240, LOC_Os07g07580, LOC_Os07g35090, LOC_Os04g41120, LOC_Os11g37720, LOC_Os08g25380, LOC_Os08g19820, LOC_Os12g25790, LOC_Os06g11050, LOC_Os07g01950, LOC_Os06g35524, LOC_Os01g52060, LOC_Os11g22760, LOC_Os11g34450, LOC_Os07g42450,
LOC_Os01g40150, LOC_Os06g08390, LOC_Os05g16315, LOC_Os06g38400, LOC_Os01g35990, LOC_Os07g31030, LOC_Os12g20360, LOC_Os03g05220, LOC_Os02g40810, LOC_Os11g22660, LOC_Os02g02360, LOC_Os07g08530, LOC_Os03g51390, LOC_Os01g03600, LOC_Os08g16570, LOC_Os11g06310, LOC_Os09g23130, LOC_Os07g24950, LOC_Os07g23280, LOC_Os03g26420, LOC_Os02g03560, LOC_Os03g03520, LOC_Os12g11610, LOC_Os05g13950, LOC_Os06g42060,
LOC_Os12g10180, LOC_Os04g53660, LOC_Os04g36600, LOC_Os06g46880, ChrUn.fgenesh.gene.83, LOC_Os10g19080, LOC_Os03g56370, LOC_Os11g14810, LOC_Os01g48210, LOC_Os02g12240, LOC_Os10g37640, LOC_Os03g02620, LOC_Os01g12180, LOC_Os12g02180, LOC_Os02g46120, LOC_Os10g35330, LOC_Os02g18620, LOC_Os01g42960, LOC_Os03g18000, LOC_Os12g43580, LOC_Os01g07430, LOC_Os08g30560, LOC_Os10g15120, LOC_Os11g40040, LOC_Os03g27270,
LOC_Os10g32910, LOC_Os11g41610, LOC_Os10g25680, LOC_Os07g24230, LOC_Os05g35780, LOC_Os03g62210, LOC_Os05g03240, LOC_Os02g13530, LOC_Os03g45010, LOC_Os12g26500, LOC_Os02g09230, LOC_Os03g36419, LOC_Os05g16240, LOC_Os11g42300, LOC_Os03g31634, LOC_Os12g44160, LOC_Os10g24680, LOC_Os11g38930, LOC_Os10g09200, LOC_Os06g20130, LOC_Os01g12860, LOC_Os12g40380, LOC_Os03g44430, LOC_Os11g10740, LOC_Os04g42800,
LOC_Os02g14350, LOC_Os01g56870, LOC_Os06g04460, LOC_Os04g24930, LOC_Os11g36420, LOC_Os05g13804, LOC_Os11g14240, LOC_Os07g42470, LOC_Os03g32990, LOC_Os03g52794, LOC_Os06g42710, LOC_Os11g29480, LOC_Os09g01280, LOC_Os06g20500, LOC_Os06g16290, LOC_Os04g53680, LOC_Os11g21990, LOC_Os01g71840, LOC_Os07g24730, LOC_Os03g39380, LOC_Os10g41510, LOC_Os05g05040, LOC_Os04g25490, LOC_Os08g04770, LOC_Os06g10800,
LOC_Os10g34280, LOC_Os10g24190, LOC_Os01g09500, LOC_Os02g16640, LOC_Os07g46440, LOC_Os04g56240, LOC_Os05g26140, LOC_Os12g27780, LOC_Os09g19910, LOC_Os03g04990, LOC_Os09g21170, LOC_Os07g38720, LOC_Os01g39134, LOC_Os09g35740, LOC_Os07g39400, LOC_Os11g26130, LOC_Os12g15250, LOC_Os09g09360, LOC_Os01g47270, LOC_Os10g33600, LOC_Os04g11270, LOC_Os04g59060, LOC_Os01g04680, LOC_Os03g19375, LOC_Os07g31440,
LOC_Os01g01930, LOC_Os01g45780, LOC_Os11g14300, LOC_Os03g22780, LOC_Os02g37870, LOC_Os09g26900, LOC_Os06g05090, LOC_Os01g44190, LOC_Os02g34290, LOC_Os10g05010, LOC_Os05g08854, LOC_Os08g25060, LOC_Os08g08950, LOC_Os12g41670, LOC_Os06g33250, LOC_Os08g29520, LOC_Os10g23980, LOC_Os06g05910, LOC_Os10g02650, LOC_Os12g13180, LOC_Os02g05600, LOC_Os04g47570, LOC_Os03g02480, LOC_Os01g14750, LOC_Os11g32460,
LOC_Os01g66520, LOC_Os08g45090, LOC_Os01g40830, LOC_Os04g57490, LOC_Os11g36300, LOC_Os12g38680, LOC_Os07g44100, LOC_Os01g23640, LOC_Os01g21680, LOC_Os01g67940, LOC_Os07g05800, LOC_Os06g31650, LOC_Os03g11220, LOC_Os04g16350, LOC_Os02g52790, LOC_Os05g33300, LOC_Os05g44792, LOC_Os10g34602, LOC_Os06g26270, LOC_Os09g17780, LOC_Os04g50040, LOC_Os11g47640, LOC_Os10g31300, LOC_Os11g33190, LOC_Os08g25780,
LOC_Os02g08050, LOC_Os12g32750, LOC_Os03g63380, LOC_Os05g37050, LOC_Os08g06600, LOC_Os05g48940, LOC_Os02g46350, LOC_Os03g61330, LOC_Os04g42010, LOC_Os08g32200, LOC_Os10g35750, LOC_Os12g29960, LOC_Os07g46039, LOC_Os10g39489, LOC_Os06g43540, LOC_Os04g31804, LOC_Os01g01860, LOC_Os01g57550, LOC_Os02g36570, LOC_Os02g17650, LOC_Os05g41440, LOC_Os12g20230, LOC_Os07g12910, LOC_Os09g06634, LOC_Os04g49520,
LOC_Os11g34824, LOC_Os06g09950, LOC_Os01g44310, LOC_Os03g55330, LOC_Os12g39770, LOC_Os02g51190, LOC_Os08g36750, LOC_Os03g18630, LOC_Os03g10790, LOC_Os01g05220, LOC_Os03g29584, LOC_Os05g16230, LOC_Os12g04530, LOC_Os01g20190, LOC_Os01g68440, LOC_Os07g48330, LOC_Os03g11800, LOC_Os09g20420, LOC_Os07g35390, LOC_Os06g35730, LOC_Os02g44750, LOC_Os06g08830, LOC_Os11g25420, LOC_Os07g34820, LOC_Os03g37700,
LOC_Os12g11060, LOC_Os11g17490, LOC_Os11g33330, LOC_Os07g41420, LOC_Os12g09330, LOC_Os06g05650, LOC_Os01g39320, LOC_Os12g07990, LOC_Os04g24610, LOC_Os05g38810, LOC_Os03g23940, LOC_Os08g08260, LOC_Os05g16380, LOC_Os11g38680, LOC_Os12g36640, LOC_Os08g38420, LOC_Os04g23510, LOC_Os07g45730, LOC_Os07g28790, LOC_Os02g17400, LOC_Os01g58390, LOC_Os05g34570, LOC_Os02g01080, LOC_Os02g05420, LOC_Os11g05980,
LOC_Os09g11720, LOC_Os03g59650, LOC_Os02g02950, LOC_Os11g46180, LOC_Os07g17580, LOC_Os07g45330, LOC_Os09g25640, LOC_Os02g29400, LOC_Os01g13820, LOC_Os06g06270, LOC_Os07g16960, LOC_Os07g13540, LOC_Os06g41600, LOC_Os06g32420, LOC_Os11g03530, LOC_Os07g10340, LOC_Os12g19570, LOC_Os02g26140, LOC_Os04g27460, LOC_Os05g31690, LOC_Os04g52260, LOC_Os05g26026, LOC_Os06g34540, LOC_Os03g08180, LOC_Os12g32200,
LOC_Os11g30930, LOC_Os09g11005, LOC_Os11g36050, LOC_Os07g26360, LOC_Os04g37470, LOC_Os08g13690, LOC_Os02g39370, LOC_Os04g31300, LOC_Os03g49000, LOC_Os01g37900, LOC_Os04g46580, LOC_Os10g05550, LOC_Os07g46020, LOC_Os05g34970, LOC_Os04g21600, LOC_Os11g09418, LOC_Os10g35550, LOC_Os01g72205, LOC_Os12g30490, LOC_Os09g15620, LOC_Os02g48530, LOC_Os11g26300, LOC_Os04g53214, LOC_Os02g19050, LOC_Os02g37470,
LOC_Os09g19800, LOC_Os07g36450, LOC_Os05g37320, LOC_Os06g08290, LOC_Os02g55380, LOC_Os11g43300, LOC_Os07g38010, LOC_Os07g10180, LOC_Os05g04020, LOC_Os04g01330, LOC_Os11g47060, LOC_Os10g15050, LOC_Os07g32412, LOC_Os05g06440, LOC_Os07g25560, LOC_Os09g29150, LOC_Os10g06080, LOC_Os07g35030, LOC_Os08g19930, LOC_Os06g34710, LOC_Os02g49332, LOC_Os10g30550, LOC_Os12g26875, LOC_Os12g32820, LOC_Os07g35690,
LOC_Os07g26310, LOC_Os01g02980, LOC_Os02g01720, LOC_Os12g12560, LOC_Os04g07350, LOC_Os08g21940, LOC_Os08g42820, LOC_Os07g48070, LOC_Os10g29060, LOC_Os01g29820, LOC_Os11g47370, LOC_Os10g26490, LOC_Os02g46440, LOC_Os05g51970, LOC_Os11g08150, LOC_Os08g15960, LOC_Os12g43890, LOC_Os12g01110, LOC_Os02g01020, LOC_Os02g01250, LOC_Os02g58500, LOC_Os04g10230, LOC_Os03g60660, LOC_Os12g16430, LOC_Os05g30790,
LOC_Os01g24260, LOC_Os07g39000, LOC_Os05g06310, LOC_Os02g30440, LOC_Os11g01320, LOC_Os04g35290, LOC_Os03g44510, LOC_Os12g11070, LOC_Os01g57480, LOC_Os03g12120, LOC_Os03g52980, LOC_Os02g03340, LOC_Os03g17560, LOC_Os01g53760, LOC_Os03g50190, LOC_Os05g35580, LOC_Os02g07340, LOC_Os09g32140, LOC_Os07g07320, GA20OX3, LOC_Os07g15550, LOC_Os10g32790, LOC_Os07g41210, LOC_Os01g18560, LOC_Os08g40220,
LOC_Os10g42404, LOC_Os01g50820, LOC_Os07g09320, LOC_Os05g14070, LOC_Os07g09490, LOC_Os12g07720, LOC_Os07g17490, LOC_Os04g31540, LOC_Os08g06070, LOC_Os11g33210, LOC_Os02g14830, LOC_Os11g39660, LOC_Os07g34740, LOC_Os07g29440, LOC_Os08g06330, LOC_Os01g31430, LOC_Os06g47290, LOC_Os04g33300, LOC_Os09g10970, LOC_Os05g45320, LOC_Os06g23030, LOC_Os10g29680, LOC_Os12g35020, LOC_Os11g31780, LOC_Os10g43030,
LOC_Os02g41570, LOC_Os07g04550, LOC_Os10g29650, LOC_Os04g57860, LOC_Os09g06990, LOC_Os06g01890, LOC_Os01g71660, LOC_Os10g36770, LOC_Os04g35390, LOC_Os08g02990, LOC_Os03g51880, LOC_Os05g25120, LOC_Os10g35270, LOC_Os04g21840, LOC_Os02g18470, LOC_Os02g44124, LOC_Os11g13820, LOC_Os03g07070, LOC_Os03g24880, LOC_Os01g15510, LOC_Os01g02990, LOC_Os11g09360, LOC_Os10g12640, LOC_Os02g22560, LOC_Os07g10830,
LOC_Os10g32940, LOC_Os07g14670, LOC_Os08g38330, LOC_Os03g18620, LOC_Os02g33800, LOC_Os01g19230, LOC_Os07g35700, LOC_Os10g28970, LOC_Os03g19830, LOC_Os03g33540, LOC_Os02g02740, LOC_Os03g58130, LOC_Os01g32400, LOC_Os07g17780, LOC_Os06g01320, LOC_Os12g22970, LOC_Os08g28740, LOC_Os10g10260, LOC_Os08g06840, LOC_Os10g41200, LOC_Os07g14830, LOC_Os01g16920, LOC_Os11g36670, LOC_Os07g08070, LOC_Os03g51040,
LOC_Os11g45500, LOC_Os07g34950, LOC_Os05g46220, LOC_Os04g48840, LOC_Os11g08980, LOC_Os04g04290, LOC_Os09g32520, LOC_Os11g32150, LOC_Os08g31550, LOC_Os03g40650, LOC_Os03g59540, LOC_Os06g20830, LOC_Os03g40180, LOC_Os06g48700, LOC_Os04g49060, LOC_Os06g08820, LOC_Os02g52940, LOC_Os03g07930, LOC_Os07g17510, LOC_Os12g17010, LOC_Os03g63590, LOC_Os02g29300, LOC_Os02g01990, LOC_Os01g17000, LOC_Os10g02340,
LOC_Os12g35280, LOC_Os12g42290, LOC_Os05g33130, LOC_Os12g27840, LOC_Os12g16030, LOC_Os07g41190, LOC_Os02g40430, LOC_Os04g08470, LOC_Os05g06830, LOC_Os12g40260, LOC_Os02g58070, LOC_Os01g11740, LOC_Os12g19140, LOC_Os02g50000, LOC_Os03g13660, LOC_Os07g09770, LOC_Os08g05900, LOC_Os02g56565, LOC_Os08g31730, LOC_Os05g22470, LOC_Os02g57780, LOC_Os02g57000, LOC_Os09g02870, LOC_Os03g27070, LOC_Os12g36130,
LOC_Os09g38610, LOC_Os12g08680, LOC_Os11g08850, LOC_Os02g56980, LOC_Os05g02030, LOC_Os11g47750, LOC_Os02g47744, LOC_Os02g26330, LOC_Os09g28850, LOC_Os06g50910, LOC_Os09g10600, LOC_Os01g50730, LOC_Os06g04195, LOC_Os10g29460, LOC_Os12g32800, LOC_Os08g32350, LOC_Os01g40990, LOC_Os12g13120, LOC_Os01g45350, LOC_Os06g42580, LOC_Os05g32460, LOC_Os01g36870, LOC_Os01g10310, LOC_Os08g40960, LOC_Os04g58600,
LOC_Os12g14870, LOC_Os07g09730, LOC_Os01g43450, LOC_Os09g16500, LOC_Os08g12180, LOC_Os05g47810, LOC_Os03g52780, LOC_Os06g19590, LOC_Os03g59550, LOC_Os08g32690, LOC_Os04g40900, LOC_Os09g24500, ChrUn.fgenesh.gene.78, LOC_Os01g16530, LOC_Os09g02490, LOC_Os12g32499, LOC_Os01g23290, LOC_Os07g43500, LOC_Os02g03260, LOC_Os02g33720, LOC_Os05g02540, LOC_Os04g59360, LOC_Os12g40950, LOC_Os08g06830, LOC_Os03g38260,
LOC_Os09g27470, LOC_Os03g57530, LOC_Os01g34530, LOC_Os10g09290, LOC_Os03g26500, LOC_Os10g33874, LOC_Os01g36610, LOC_Os04g36020, LOC_Os06g24560, LOC_Os07g16440, LOC_Os08g44480, LOC_Os07g37490, LOC_Os03g20320, LOC_Os05g27940, LOC_Os04g19830, LOC_Os11g03940, LOC_Os05g06360, LOC_Os02g49790, LOC_Os10g10904, LOC_Os06g05640, LOC_Os10g02400, LOC_Os09g27240, LOC_Os11g09640, LOC_Os02g05780, LOC_Os01g69160,
LOC_Os08g27759, LOC_Os10g42160, LOC_Os06g45250, LOC_Os05g03550, LOC_Os07g49530, LOC_Os03g19470, LOC_Os02g47890, LOC_Os07g14640, LOC_Os07g09150, LOC_Os03g15910, LOC_Os01g52740, LOC_Os12g25190, LOC_Os01g42600, LOC_Os07g37960, LOC_Os04g52684, LOC_Os08g40030, LOC_Os12g40550, LOC_Os11g02090, LOC_Os02g53169, LOC_Os05g27450, LOC_Os12g09080, LOC_Os08g21869, LOC_Os03g12400, LOC_Os06g50780, LOC_Os01g72270,
LOC_Os02g05340, LOC_Os04g22060, LOC_Os06g28330, LOC_Os04g39160, LOC_Os11g30690, LOC_Os04g25060, LOC_Os11g26860, LOC_Os03g26120, LOC_Os02g27140, LOC_Os08g44560, LOC_Os12g03190, LOC_Os05g06050, LOC_Os06g47300, LOC_Os04g15570, LOC_Os01g19210, LOC_Os08g35140, LOC_Os11g32620, LOC_Os05g19590, LOC_Os04g44080, LOC_Os05g28460, LOC_Os01g22570, LOC_Os05g40120, LOC_Os09g27090, LOC_Os11g04420, LOC_Os10g30020,
LOC_Os04g31000, LOC_Os02g01710, LOC_Os04g21810, LOC_Os11g43760, LOC_Os04g41660, LOC_Os10g35680, LOC_Os03g38510, LOC_Os03g47810, LOC_Os03g01780, LOC_Os03g63730, LOC_Os07g18420, LOC_Os06g20050, LOC_Os02g26294, LOC_Os03g27460, LOC_Os08g15420, LOC_Os10g20060, LOC_Os08g11520, LOC_Os09g02580, LOC_Os06g08800, LOC_Os12g32530, LOC_Os11g40170, LOC_Os02g02810, LOC_Os08g03510, LOC_Os03g19980, LOC_Os03g53780,
LOC_Os01g67180, LOC_Os10g13360, LOC_Os04g51009, LOC_Os08g17560, LOC_Os05g16889, LOC_Os09g30412, LOC_Os08g31180, LOC_Os05g40000, LOC_Os02g02510, LOC_Os06g44250, LOC_Os03g22740, LOC_Os03g08410, LOC_Os05g43720, LOC_Os02g10950, LOC_Os01g66620, LOC_Os12g07480, LOC_Os12g38120, LOC_Os06g51330, LOC_Os02g35720, LOC_Os03g46500, LOC_Os11g05562, LOC_Os04g40080, LOC_Os06g01960, LOC_Os11g36600, LOC_Os01g27990,
LOC_Os05g09370, LOC_Os01g12140, LOC_Os08g17630, LOC_Os08g38360, LOC_Os12g17290, LOC_Os03g29065, LOC_Os07g14330, LOC_Os11g24310, LOC_Os11g45270, LOC_Os02g18490, LOC_Os10g17120, LOC_Os09g30130, LOC_Os10g30760, LOC_Os09g36120, LOC_Os03g08000, LOC_Os04g26210, LOC_Os10g02509, LOC_Os09g36100, LOC_Os11g44530, LOC_Os01g73210, LOC_Os01g54380, LOC_Os02g40170, LOC_Os08g24760, LOC_Os01g19300, LOC_Os07g34730,
LOC_Os01g62650, LOC_Os03g53730, LOC_Os03g53220, LOC_Os10g32920, LOC_Os11g26690, LOC_Os06g28890, LOC_Os12g07880, LOC_Os06g19380, LOC_Os10g33710, LOC_Os03g16460, LOC_Os06g12290, LOC_Os11g22200, LOC_Os03g25830, LOC_Os03g01570, LOC_Os04g26910, LOC_Os12g24870, LOC_Os02g04790, LOC_Os03g30770, LOC_Os01g62740, LOC_Os03g54750, LOC_Os02g55770, LOC_Os01g05500, LOC_Os04g28310, LOC_Os10g10410, LOC_Os12g03094,
LOC_Os10g41829, LOC_Os04g49180, LOC_Os03g33780, LOC_Os09g14400, LOC_Os10g41450, LOC_Os02g06860, LOC_Os03g44750, LOC_Os06g15700, LOC_Os01g07110, LOC_Os08g04939, LOC_Os02g09820, LOC_Os04g18790, LOC_Os12g03790, LOC_Os07g47300, LOC_Os07g15190, LOC_Os05g48220, LOC_Os02g08030, LOC_Os10g26540, LOC_Os02g19280, LOC_Os02g58210, LOC_Os10g19110, LOC_Os07g12340, LOC_Os05g32280, LOC_Os07g49220, LOC_Os07g25660,
LOC_Os11g43920, LOC_Os05g40060, LOC_Os04g17310, LOC_Os12g34170, ChrSy.fgenesh.gene.86, LOC_Os12g25870, LOC_Os12g10900, LOC_Os05g02400, LOC_Os12g32240, LOC_Os06g46780, LOC_Os04g43790, LOC_Os02g18920, LOC_Os01g36120, LOC_Os03g12960, LOC_Os04g10690, LOC_Os02g57924, LOC_Os01g12870, LOC_Os12g16130, LOC_Os05g49640, LOC_Os07g35220, LOC_Os10g39520, LOC_Os02g50070, LOC_Os06g48170, LOC_Os06g43570, LOC_Os01g39070,
LOC_Os01g59050, LOC_Os11g10530, LOC_Os07g10940, LOC_Os08g21554, LOC_Os11g02940, LOC_Os01g05120, LOC_Os09g26740, LOC_Os04g59210, LOC_Os06g19110, LOC_Os11g28900, LOC_Os04g27410, LOC_Os01g32890, LOC_Os06g42310, LOC_Os09g19734, LOC_Os08g43550, LOC_Os04g12370, LOC_Os08g06360, LOC_Os12g24240, LOC_Os11g33050, LOC_Os02g17480, LOC_Os08g07840, LOC_Os12g27670, LOC_Os02g47940, LOC_Os11g28480, LOC_Os02g02350,
LOC_Os04g14560, LOC_Os03g50510, LOC_Os05g18419, LOC_Os02g51140, LOC_Os08g23820, LOC_Os02g09290, LOC_Os09g27734, LOC_Os07g37220, LOC_Os10g09900, LOC_Os02g58220, LOC_Os12g21610, LOC_Os12g42284, LOC_Os07g45370, LOC_Os03g14530, LOC_Os12g22020, LOC_Os02g38650, LOC_Os11g14230, LOC_Os03g38520, LOC_Os06g14520, LOC_Os02g39384, LOC_Os08g07090, LOC_Os06g38920, LOC_Os02g21180, LOC_Os01g43520, LOC_Os11g37070,
LOC_Os02g08340, LOC_Os01g23330, LOC_Os11g26630, LOC_Os07g15650, LOC_Os03g22330, LOC_Os05g03280, LOC_Os02g40220, LOC_Os04g21650, LOC_Os04g55130, LOC_Os12g38610, LOC_Os11g45410, LOC_Os06g04830, LOC_Os09g37570, LOC_Os11g33160, LOC_Os02g03530, LOC_Os07g44299, LOC_Os05g02050, LOC_Os10g37700, LOC_Os02g46300, LOC_Os06g41830, LOC_Os06g38056, LOC_Os03g59700, LOC_Os07g33680, LOC_Os12g13190, LOC_Os02g21460,
LOC_Os07g49180, LOC_Os01g05510, LOC_Os02g12100, LOC_Os04g23000, LOC_Os02g28250, LOC_Os02g51830, LOC_Os02g12410, LOC_Os09g08370, LOC_Os10g31780, LOC_Os04g23480, LOC_Os11g35180, LOC_Os06g49185, LOC_Os03g18420, LOC_Os08g37380, LOC_Os04g28320, LOC_Os01g65750, LOC_Os02g08350, LOC_Os08g11170, LOC_Os08g33370, LOC_Os04g41238, LOC_Os03g10710, LOC_Os11g08880, LOC_Os02g54520, LOC_Os06g43630, LOC_Os12g27560,
LOC_Os07g04500, LOC_Os08g40250, LOC_Os01g01019, LOC_Os12g13150, LOC_Os02g25630, LOC_Os04g02310, LOC_Os12g05290, LOC_Os04g46260, LOC_Os11g05850, LOC_Os12g42210, LOC_Os08g19850, LOC_Os05g29940, LOC_Os12g02560, LOC_Os06g08760, LOC_Os07g33060, LOC_Os02g52380, LOC_Os01g41960, LOC_Os01g47620, LOC_Os04g28060, LOC_Os01g70320, LOC_Os08g01840, LOC_Os02g38480, LOC_Os07g16170, LOC_Os11g24870, LOC_Os03g19140,
LOC_Os05g18970, LOC_Os03g22880, LOC_Os02g28860, LOC_Os07g04990, LOC_Os03g41050, LOC_Os12g05394, LOC_Os07g20660, LOC_Os06g17880, LOC_Os04g52420, LOC_Os07g13580, LOC_Os06g34930, LOC_Os03g17230, LOC_Os12g24020, LOC_Os02g33980, LOC_Os03g05160, LOC_Os04g07090, LOC_Os09g18520, LOC_Os07g36890, LOC_Os10g01520, LOC_Os11g06520, LOC_Os12g13320, LOC_Os01g13170, LOC_Os04g13220, LOC_Os03g02590, LOC_Os12g44120,
LOC_Os10g20080, LOC_Os05g33020, LOC_Os05g08460, LOC_Os01g54230, LOC_Os09g30170, LOC_Os06g42220, LOC_Os01g49420, LOC_Os01g67570, LOC_Os02g40860, LOC_Os11g05730, LOC_Os10g28990, LOC_Os03g33990, LOC_Os01g43360, LOC_Os01g48760, LOC_Os02g30750, LOC_Os02g34790, LOC_Os09g31120, LOC_Os05g50020, LOC_Os06g22820, LOC_Os11g33100, LOC_Os06g03790, LOC_Os07g38600, LOC_Os08g43010, LOC_Os02g49080, LOC_Os06g01370,
LOC_Os01g13320, LOC_Os02g15860, LOC_Os10g29580, LOC_Os03g56190, LOC_Os12g16760, LOC_Os02g43912, LOC_Os08g19330, LOC_Os09g20650, LOC_Os01g45050, LOC_Os10g29570, LOC_Os05g03520, LOC_Os11g34150, LOC_Os02g48660, LOC_Os01g70540, LOC_Os02g15040, LOC_Os07g33080, LOC_Os01g06750, LOC_Os03g48890, LOC_Os12g14764, LOC_Os10g09590, LOC_Os07g44730, LOC_Os01g59520, LOC_Os05g44550, LOC_Os05g09050, LOC_Os05g31370,
LOC_Os11g35620, LOC_Os12g05760, LOC_Os10g20640, LOC_Os05g08450, LOC_Os09g32500, LOC_Os10g41730, LOC_Os01g40980, LOC_Os02g48260, LOC_Os10g40920, LOC_Os06g04580, LOC_Os12g42660, LOC_Os01g41760, LOC_Os06g21290, LOC_Os11g39750, LOC_Os05g49310, LOC_Os03g13120, LOC_Os03g32749, LOC_Os08g02560, LOC_Os03g03480, LOC_Os03g13370, LOC_Os01g43890, LOC_Os11g03670, LOC_Os09g16420, LOC_Os05g10940, LOC_Os04g17220,
LOC_Os06g38660, LOC_Os07g23560, LOC_Os10g26370, LOC_Os07g08140, LOC_Os06g17130, LOC_Os04g41490, LOC_Os05g48950, LOC_Os02g14730, LOC_Os12g12950, LOC_Os02g33860, LOC_Os01g22080, LOC_Os01g61690, LOC_Os07g41564, LOC_Os05g04570, LOC_Os09g36510, LOC_Os03g42070, LOC_Os02g13740, LOC_Os07g33180, LOC_Os12g31420, LOC_Os05g49230, LOC_Os05g44780, LOC_Os11g34230, LOC_Os06g33410, LOC_Os11g33462, LOC_Os04g38540,
LOC_Os06g20760, LOC_Os07g20840, LOC_Os08g35970, LOC_Os02g39460, LOC_Os06g35790, LOC_Os12g42920, LOC_Os03g37540, LOC_Os05g47720, LOC_Os10g24070, LOC_Os04g22570, LOC_Os09g20550, LOC_Os04g07280, LOC_Os01g42980, LOC_Os06g30870, LOC_Os11g07590, LOC_Os04g39520, LOC_Os04g54230, LOC_Os05g14660, LOC_Os03g28250, LOC_Os05g12120, LOC_Os07g02840, LOC_Os06g10600, LOC_Os08g20636, LOC_Os10g31310, LOC_Os03g32330,
LOC_Os12g40930, LOC_Os12g39520, LOC_Os11g05060, LOC_Os12g24659, LOC_Os03g04750, LOC_Os11g05370, LOC_Os02g03240, LOC_Os05g08830, LOC_Os02g46720, LOC_Os05g32690, LOC_Os03g43330, LOC_Os05g43650, LOC_Os07g09814, LOC_Os06g25240, LOC_Os05g35620, LOC_Os12g11620, LOC_Os12g10500, LOC_Os02g36130, LOC_Os03g15810, LOC_Os12g32440, LOC_Os06g22394, LOC_Os12g15540, LOC_Os05g48100, LOC_Os02g09690, LOC_Os09g33770,
LOC_Os03g10860, LOC_Os05g07050, LOC_Os07g10250, LOC_Os07g48300, LOC_Os02g04560, LOC_Os10g17940, LOC_Os12g21810, LOC_Os05g34020, LOC_Os09g39790, LOC_Os10g35310, LOC_Os11g47660, LOC_Os01g46710, LOC_Os04g51320, LOC_Os07g23440, LOC_Os02g10220, LOC_Os03g17084, LOC_Os07g38670, LOC_Os08g02904, ChrSy.fgenesh.gene.24, LOC_Os02g35039, LOC_Os04g42230, LOC_Os01g68970, LOC_Os08g19970, LOC_Os12g33070, LOC_Os05g06650,
LOC_Os03g15150, LOC_Os07g47420, LOC_Os01g15780, LOC_Os02g18380, LOC_Os10g15060, LOC_Os06g11820, LOC_Os06g49070, LOC_Os06g43730, LOC_Os07g24160, LOC_Os01g35880, LOC_Os03g19480, LOC_Os05g25470, LOC_Os02g57854, LOC_Os09g04410, LOC_Os08g44310, LOC_Os06g45184, LOC_Os01g40540, LOC_Os06g15570, LOC_Os07g43900, LOC_Os02g09440, LOC_Os02g13190, LOC_Os12g03830, LOC_Os05g43950, LOC_Os06g48534, LOC_Os02g04180,
LOC_Os03g31010, LOC_Os12g05070, LOC_Os03g32930, LOC_Os02g57870, LOC_Os12g29240, LOC_Os06g07230, LOC_Os11g40330, LOC_Os02g56020, LOC_Os07g48920, LOC_Os09g20570, LOC_Os02g28500, LOC_Os06g01810, LOC_Os11g24600, LOC_Os12g20144, LOC_Os03g45519, LOC_Os01g38890, LOC_Os04g05960, LOC_Os05g35300, LOC_Os09g04030, LOC_Os01g53340, LOC_Os02g22070, LOC_Os05g13650, LOC_Os09g22490, LOC_Os02g04980, LOC_Os08g15230,
LOC_Os05g08400, LOC_Os11g40400, LOC_Os01g36530, LOC_Os01g57510, LOC_Os05g11780, LOC_Os10g27150, LOC_Os06g03010, LOC_Os03g27850, LOC_Os02g12720, LOC_Os04g05230, LOC_Os07g15240, LOC_Os03g62530, LOC_Os05g11230, LOC_Os01g39270, LOC_Os02g42120, LOC_Os12g39840, LOC_Os08g18110, LOC_Os06g23620, LOC_Os06g29690, LOC_Os01g63160, LOC_Os07g43860, LOC_Os12g24050, LOC_Os01g01440, LOC_Os11g06220, LOC_Os02g16690,
LOC_Os07g28200, LOC_Os03g56260, LOC_Os07g08170, LOC_Os11g40480, LOC_Os10g30860, LOC_Os10g37490, LOC_Os11g18890, LOC_Os02g56770, LOC_Os09g11240, LOC_Os03g55300, LOC_Os11g11390, LOC_Os02g32340, LOC_Os07g05500, LOC_Os01g72210, LOC_Os01g49330, LOC_Os10g34520, LOC_Os07g12280, LOC_Os06g33590, LOC_Os06g48230, LOC_Os07g48880, LOC_Os03g21940, LOC_Os02g07060, LOC_Os05g37680, LOC_Os12g37519, LOC_Os07g25070,
LOC_Os04g38280, LOC_Os12g01430, LOC_Os01g19010, LOC_Os09g32274, LOC_Os06g06740, LOC_Os05g22790, LOC_Os04g35690, LOC_Os01g14130, LOC_Os12g24650, LOC_Os10g10230, LOC_Os09g11050, LOC_Os11g09720, LOC_Os06g30470, LOC_Os01g68545, LOC_Os03g58720, LOC_Os10g05360, LOC_Os01g18375, LOC_Os12g40470, LOC_Os04g43050, LOC_Os12g42870, LOC_Os03g30580, LOC_Os02g28750, LOC_Os12g31640, LOC_Os10g30680, LOC_Os05g03450,
LOC_Os06g07490, LOC_Os04g04140, LOC_Os01g10240, LOC_Os07g47290, LOC_Os08g26810, ChrUn.fgenesh.gene.38, LOC_Os11g46300, LOC_Os07g28190, LOC_Os02g45080, LOC_Os12g03760, LOC_Os01g34060, LOC_Os03g53270, LOC_Os01g61870, LOC_Os02g10360, LOC_Os01g59770, LOC_Os06g12490, LOC_Os08g36050, LOC_Os11g10960, LOC_Os09g35770, LOC_Os01g19160, LOC_Os06g24040, LOC_Os01g71490, LOC_Os05g38750, LOC_Os02g03580, LOC_Os11g35650,
LOC_Os06g12080, LOC_Os09g03170, LOC_Os05g37590, LOC_Os07g48000, LOC_Os03g24540, LOC_Os02g17380, LOC_Os02g34350, LOC_Os09g08430, LOC_Os05g09360, LOC_Os01g28570, LOC_Os09g26580, LOC_Os07g42354, LOC_Os06g09570, LOC_Os09g26270, LOC_Os10g08570, LOC_Os09g30300, LOC_Os06g33170, LOC_Os04g45440, LOC_Os02g12220, LOC_Os07g44630, LOC_Os03g55940, LOC_Os01g28050, LOC_Os04g40370, LOC_Os04g04710, LOC_Os02g46320,
LOC_Os11g29670, LOC_Os09g24320, LOC_Os03g11050, LOC_Os08g19880, LOC_Os12g37210, LOC_Os07g30369, LOC_Os04g39570, LOC_Os10g33460, LOC_Os02g16610, LOC_Os12g03270, LOC_Os01g67950, LOC_Os03g06990, LOC_Os12g29560, LOC_Os08g40720, LOC_Os01g34980, LOC_Os12g30630, LOC_Os09g10620, LOC_Os06g10810, LOC_Os02g34870, LOC_Os11g45800, LOC_Os01g06040, LOC_Os02g30060, LOC_Os04g05870, LOC_Os03g44800, LOC_Os01g29590,
LOC_Os11g05590, LOC_Os02g33610, LOC_Os08g40780, LOC_Os04g42451, LOC_Os02g07040, LOC_Os08g09180, LOC_Os06g16140, LOC_Os07g33330, LOC_Os02g48094, LOC_Os01g25880, LOC_Os07g45560, LOC_Os05g11490, LOC_Os12g31830, LOC_Os12g03700, LOC_Os11g18780, LOC_Os12g42930, LOC_Os09g26610, LOC_Os08g32710, LOC_Os02g07490, LOC_Os05g22460, LOC_Os01g11830, LOC_Os01g36690, LOC_Os05g49890, LOC_Os07g08520, LOC_Os09g17670,
LOC_Os07g28900, LOC_Os01g10340, LOC_Os02g13760, LOC_Os11g14500, LOC_Os10g28230, LOC_Os01g21400, LOC_Os04g57480, LOC_Os11g14980, LOC_Os01g15860, LOC_Os03g55094, LOC_Os04g27800, LOC_Os11g04730, LOC_Os01g42400, LOC_Os02g06130, LOC_Os08g10730, LOC_Os04g59030, LOC_Os08g40630, LOC_Os07g08510, LOC_Os04g45030, LOC_Os04g46610, LOC_Os01g14940, LOC_Os04g18430, LOC_Os06g45670, LOC_Os04g37720, LOC_Os03g33400

Regulon: LOC_Os09g28440 targets
